One subsystem of Gut microbiome atlas model msp_1902, a genome-scale metabolic model of unclassified Negativibacillus (metagenomic species pangenome msp_1902): 25 reactions.
The model file names no subsystems; reactions are grouped by the subsystem or pathway that their identifiers have in BiGG, VMH, KEGG or MetaCyc, so a group may be only a fragment of its pathway.

1. ATP phosphohydrolase (protein-secreting), EC 3.6.1.3, 3.6.1.5, 3.6.1.8, 3.6.1.15, 3.6.3.1, 3.6.3.2, 3.6.3.3, 3.6.3.4, 3.6.3.5, 3.6.3.6, 3.6.3.7, 3.6.3.8, 3.6.3.9, 3.6.3.10, 3.6.3.11, 3.6.3.12, 3.6.3.14, 3.6.3.15, 3.6.3.16, 3.6.3.17, 3.6.3.18, 3.6.3.19, 3.6.3.20, 3.6.3.21, 3.6.3.22, 3.6.3.23, 3.6.3.24, 3.6.3.25, 3.6.3.26, 3.6.3.27, 3.6.3.28, 3.6.3.29, 3.6.3.30, 3.6.3.31, 3.6.3.32, 3.6.3.33, 3.6.3.34, 3.6.3.35, 3.6.3.36, 3.6.3.37, 3.6.3.38, 3.6.3.39, 3.6.3.40, 3.6.3.41, 3.6.3.42, 3.6.3.43, 3.6.3.44, 3.6.3.46, 3.6.3.47, 3.6.3.48, 3.6.3.49, 3.6.3.50, 3.6.3.51, 3.6.3.52, 3.6.3.53, 3.6.4.1, 3.6.4.2, 3.6.4.3, 3.6.4.4, 3.6.4.5, 3.6.4.6, 3.6.4.7, 3.6.4.8, 3.6.4.9, 3.6.4.10, 3.6.4.11, 3.6.1.-
   H2O + ATP => ADP + Phosphate + H+  (cytosol)

2. ATP:GTP 3'-pyrophosphotransferase, EC 2.7.6.5
   ATP + GTP => AMP + Guanosine 5'-triphosphate,3'-diphosphate  (cytosol)

3. GTP:pyruvate O2-phosphotransferase, EC 2.7.1.40
   GDP + Phosphoenolpyruvate => Pyruvate + GTP  (cytosol)

4. 5-Phosphoribosylamine:pyrophosphate phosphoribosyltransferase, EC 2.4.2.14
   H2O + L-Glutamine + PRPP => PPi + L-Glutamate + 5-Phosphoribosylamine  (cytosol)

5. 5-Phospho-D-ribosylamine:glycine ligase (ADP-forming), EC 6.3.4.13
   ATP + Glycine + 5-Phosphoribosylamine => ADP + Phosphate + H+ + GAR  (cytosol)

6. Adenosine:orthophosphate ribosyltransferase, EC 2.4.2.1
   Phosphate + H+ + Adenosine <=> Adenine + Ribose 1-phosphate  (cytosol)

7. AMP:pyrophosphate phosphoribosyltransferase, EC 2.4.2.7, 2.4.2.8
   PRPP + Adenine => PPi + AMP  (cytosol)

8. Deoxyadenosine:orthophosphate ribosyltransferase, EC 2.4.2.1, 2.4.2.4
   Phosphate + H+ + Deoxyadenosine <=> Adenine + deoxyribose-1-phosphate  (cytosol)

9. Deoxyguanosine:orthophosphate ribosyltransferase, EC 2.4.2.1, 2.4.2.4
   Phosphate + H+ + Deoxyguanosine <=> Guanine + deoxyribose-1-phosphate  (cytosol)

10. guanosine:orthophosphate ribosyltransferase, EC 2.4.2.1, 2.4.2.15
   Phosphate + H+ + Guanosine <=> Guanine + Ribose 1-phosphate  (cytosol)

11. inosine:orthophosphate ribosyltransferase, EC 2.4.2.1, 2.4.2.15
   Phosphate + H+ + Inosine <=> HYXN + Ribose 1-phosphate  (cytosol)

12. IMP:pyrophosphate phosphoribosyltransferase, EC 2.4.2.8
   PRPP + HYXN => PPi + IMP  (cytosol)

13. IMP:NAD+ oxidoreductase, EC 1.1.1.205
   H2O + NAD + IMP <=> NADH + H+ + XMP  (cytosol)

14. Xanthosine-5'-phosphate:ammonia ligase (AMP-forming), EC 6.3.4.1, 6.3.5.2
   ATP + NH3 + XMP <=> PPi + AMP + H+ + GMP  (cytosol)

15. ATP:(d)GMP phosphotransferase, EC 2.7.4.8
   ATP + GMP <=> ADP + GDP  (cytosol)

16. Guanosine 5'-monophosphate phosphohydrolase, EC 3.1.3.5, 3.1.3.5
   H2O + GMP => Phosphate + H+ + Guanosine  (cytosol)

17. Xanthosine-5'-phosphate:L-glutamine amido-ligase (AMP-forming), EC 6.3.5.2
   H2O + ATP + L-Glutamine + XMP => PPi + AMP + L-Glutamate + H+ + GMP  (cytosol)

18. Deoxyinosine:orthophosphate ribosyltransferase, EC 2.4.2.1, 2.4.2.4
   Phosphate + H+ + Deoxyinosine <=> HYXN + deoxyribose-1-phosphate  (cytosol)

19. Xanthosine:orthophosphate ribosyltransferase, EC 2.4.2.1
   Phosphate + H+ + Xanthosine <=> XAN + Ribose 1-phosphate  (cytosol)

20. dGTP triphosphohydrolase, EC 3.1.5.1
   H+ + Deoxyguanosine + Triphosphate => H2O + dGTP  (cytosol)

21. dATP:pyruvate O2-phosphotransferase, EC 2.7.1.40
   Phosphoenolpyruvate + dGDP => Pyruvate + dGTP  (cytosol)

22. 5'-Phosphoribosylformylglycinamide:L-glutamine amido-ligase, EC 6.3.5.3
   H2O + ATP + L-Glutamine + N-Formyl-GAR => ADP + Phosphate + L-Glutamate + H+ + 5'-Phosphoribosylformylglycinamidine  (cytosol)

23. 2-(Formamido)-N1-(5-phosphoribosyl)acetamidine cyclo-ligase, EC 6.3.3.1
   ATP + 5'-Phosphoribosylformylglycinamidine <=> ADP + Phosphate + H+ + AIR  (cytosol)

24. 5-carboxyamino-1-(5-phospho-D-ribosyl)imidazole carboxymutase, EC 5.4.99.18
   5'-Phosphoribosyl-4-carboxy-5-aminoimidazole => H+ + 5-phosphoribosyl-5-carboxyaminoimidazole  (cytosol)

25. Ribonucleotide reductase: GTP, EC 1.17.4.2
   GTP + trdrd => H2O + dGTP + trdox  (cytosol)

Subsystem: Purine metabolism